Disease: X-linked intellectual disability-hypotonic facies syndrome-1
Species: Mus musculus
Database: Rat Genome Database disease ontology annotations
Description: A syndromic X-linked intellectual disability that is characterized primarily by severely impaired intellectual development, dysmorphic facies, and a highly skewed X-inactivation pattern in carrier women and that has material basis in mutation in the ATRX gene on chromosome Xq13. This now comprises several syndromes previously reported separately, including Carpenter-Waziri syndrome, Holmes-Gang syndrome, and Smith-Fineman-Myers syndrome.
Identifier: DOID:0080982
Synonyms: Carpenter-Waziri syndrome; Chudley-Lowry-Hoar syndrome; Chudley-Lowry syndrome; Chudley mental retardation syndrome; Chudley syndrome 1; Holmes-Gang syndrome
Parent terms: is a syndromic X-linked intellectual disability; is a hypogonadism; is a Growth Disorders; is a Deafness
Evidence codes: ISO sequence orthology

Genes annotated directly (2):
- Atrx (ATRX, chromatin remodeler): ISO from CTD; ISO from OMIM; ISO from ClinVar PMID:10632111; 3 more
- Huwe1 (HECT, UBA and WWE domain containing 1): ISO from ClinVar PMID:25741868
